Butanoate metabolism in Alcaligenes faecalis subsp faecalis NBRC 13111
Subsystem of AGORA2 Alcaligenes faecalis subsp faecalis NBRC 13111, a genome-scale metabolic model of Alcaligenes faecalis subsp faecalis NBRC 13111, version 2.01. It holds 13 reactions and 13 genes.

1. (R)-3-Hydroxybutanoate:NAD+ oxidoreductase (BDH), EC 1.1.1.30
   (R)-3-hydroxybutyrate + NAD+ ⇌ Acetoacetate + H+ + NADH  (cytosol)
   Genes: g.239717.CDS.3419

2. glutaryl-CoA dehydrogenase (GLUTCOADH2), EC 1.3.8.6
   FAD + glutaryl-CoA(5-) + H+ → crotonoyl-CoA(4-) + CO2 + FADH2  (cytosol)
   Genes: g.239717.CDS.1017

3. acyl-CoA dehydrogenase (butanoyl-CoA) (ACOAD1i)
   crotonoyl-CoA(4-) + H+ + NADH → Butanoyl-CoA + NAD+  (cytosol)
   Genes: g.239717.CDS.3676 or g.239717.CDS.3487 or g.239717.CDS.3518 or g.239717.CDS.2761

4. acyl-CoA dehydrogenase (butanoyl-CoA) (ACOAD1fi)
   Butanoyl-CoA + FAD → crotonoyl-CoA(4-) + FADH2  (cytosol)
   Genes: g.239717.CDS.1961

5. Conversion of crotonoyl-CoA to butyryl-CoA by Bcd-Etf complex (BTCOADH)
   crotonoyl-CoA(4-) + Oxidized ferredoxin + 2 H+ + 2 NADH ⇌ Butanoyl-CoA + Reduced ferredoxin + 2 NAD+  (cytosol)

6. Butyryl-CoA:acetate CoA-transferase (BTCOAACCOAT), EC 2.8.3.8
   Acetate + Butanoyl-CoA → Acetyl-CoA + Butyrate  (cytosol)

7. Ferredoxin:NAD oxidoreductase, generating a proton motive force, periplasmatic (FDNADOX_Hpp)
   Reduced ferredoxin [cytosol] + NAD+ [cytosol] ⇌ Oxidized ferredoxin [cytosol] + H+ [periplasm] + NADH [cytosol]

8. Hydroxymethylglutaryl-CoA lyase (HMGL), EC 4.1.3.4
   Hydroxymethylglutaryl-CoA → Acetoacetate + Acetyl-CoA  (cytosol)
   Genes: g.239717.CDS.1396 or g.239717.CDS.1766

9. malate decarboxylating oxidoreductase (decarboxylating) (MALDDH), EC 1.1.1.83
   D-Malate + NAD+ → CO2 + NADH + Pyruvate  (cytosol)
   Genes: g.239717.CDS.880 and g.239717.CDS.880

10. acetoacetyl-CoA reductase reversible (PHPB2i)
   Acetoacetyl-CoA + H+ + NADPH → (S)-3-hydroxybutanoyl-CoA(4-) + NADP+  (cytosol)
   Genes: g.239717.CDS.3292 or g.239717.CDS.3292

11. (S)-3-Hydroxybutanoyl-coa[c] 3-epimerase (3HBCOAE), EC 5.1.2.3
   (S)-3-hydroxybutanoyl-CoA(4-) ⇌ (R)-3-hydroxybutanoyl-CoA(4-)  (cytosol)
   Genes: g.239717.CDS.3150 or g.239717.CDS.3150

12. succinate-semialdehyde dehydrogenase (NAD), reversible (SSALxr), EC 1.2.1.16, 1.2.1.24
   H2O + NAD+ + Succinic semialdehyde ⇌ 2 H+ + NADH + Succinate  (cytosol)
   Genes: g.239717.CDS.1292

13. succinate-semialdehyde dehydrogenase (NADP), reversible (SSALyr), EC 1.2.1.16
   H2O + NADP+ + Succinic semialdehyde ⇌ 2 H+ + NADPH + Succinate  (cytosol)
   Genes: g.239717.CDS.1292

Genes: g.239717.CDS.3150, g.239717.CDS.1961, g.239717.CDS.3676, g.239717.CDS.3487, g.239717.CDS.3518, g.239717.CDS.2761, g.239717.CDS.3419, g.239717.CDS.1017, g.239717.CDS.1396, g.239717.CDS.1766, g.239717.CDS.880, g.239717.CDS.3292, g.239717.CDS.1292